Multi-process regulation > phosphatidylinositol and inositol phosphate system > biosynthesis > inositol phosphate kinase activities > inositol polyphosphate multikinase (IPK2)
Musa acuminata, MapMan bin assignment (PLAZA 5.0)

Identifier: 27.5.1.5.2
Parent bin: Multi-process regulation > phosphatidylinositol and inositol phosphate system > biosynthesis > inositol phosphate kinase activities

Genes assigned to this bin (1):
- Ma11_g09270
